L-homocysteine biosynthesis in Rhodoluna lacicola

Class: Amino-acid biosynthesis. Proteins placed by automatic annotation (unreviewed entries).

Sub-pathway: L-homocysteine from S-adenosyl-L-homocysteine
Step 1 of 1: adenosylhomocysteinase (EC 3.13.2.1). Genes: ahcY (Rhola_00011170, A0A060JGP6)
  S-adenosyl-L-homocysteine + H2O = L-homocysteine + adenosine [RHEA:21708]
